Glycosphingolipid biosynthesis - ganglio series - Cercocebus atys (sooty mangabey)
KEGG pathway caty00604
Organism: Cercocebus atys (sooty mangabey) (Eukaryotes > Animals > Mammals > Primates)
Projected from a reference pathway through KEGG orthologs, so not all of it need apply to this organism.
Class: Metabolism > Glycan biosynthesis and metabolism

## Glycosphingolipid biosynthesis, ganglio series, LacCer => GT3 (module M00069, complete in this genome)
(1) Lactosylceramide => GM3. CMP-N-acetylneuraminate + Lactosylceramide <=> CMP + GM3 (R05937, EC 2.4.3.9). Catalysed by lactosylceramide alpha-2,3-sialyltransferase (sialyltransferase 9): ST3GAL5 (105587659).
(2) GM3 => GD3. CMP-N-acetylneuraminate + GM3 <=> CMP + GD3 (R05940, EC 2.4.3.8). Catalysed by alpha-N-acetylneuraminate alpha-2,8-sialyltransferase (sialyltransferase 8A): ST8SIA1 (105585055).
(3) GD3 => GT3. CMP-N-acetylneuraminate + GD3 <=> CMP + GT3 (R05947, EC 2.4.3.8). Catalysed by alpha-N-acetyl-neuraminate alpha-2,8-sialyltransferase (sialyltransferase 8E): ST8SIA5 (105592530); alpha-N-acetylneuraminate alpha-2,8-sialyltransferase (sialyltransferase 8A): ST8SIA1.

## Further reactions
- Lactosylceramide => GA2. UDP-N-acetyl-D-galactosamine + Lactosylceramide <=> UDP + GA2 (R05938, EC 2.4.1.92). Catalysed by (N-Acetylneuraminyl)-galactosylglucosylceramide N-acetylgalactosaminyltransferase: B4GALNT1 (105587249).
- GA2 => Asialo-GM1. UDP-D-galactose + GA2 <=> UDP + Asialo-GM1 (R05956, EC 2.4.1.62). Catalysed by ganglioside galactosyltransferase: B3GALT4 (105593488).
- Asialo-GM1 => GM1b. CMP-N-acetylneuraminate + Asialo-GM1 <=> CMP + GM1b (R05957, EC 2.4.3.2). Catalysed by beta-galactoside alpha-2,3-sialyltransferase (sialyltransferase 4A): ST3GAL1 (105588352); beta-galactoside alpha-2,3-sialyltransferase (sialyltransferase 4B): ST3GAL2 (105575570).
- GM1b => GD1c. CMP-N-acetylneuraminate + GM1b <=> CMP + GD1c (R05958). Catalysed by alpha-N-acetyl-neuraminate alpha-2,8-sialyltransferase (sialyltransferase 8E): ST8SIA5.
- GM1b => GD1a. CMP-N-acetylneuraminate + GM1b <=> CMP + GD1a (R05959, EC 2.4.3.7). Catalysed by N-acetylgalactosaminide alpha-2,6-sialyltransferase (sialyltransferase 7C): ST6GALNAC3 (105595840); N-acetylgalactosaminide alpha-2,6-sialyltransferase (sialyltransferase 7D): ST6GALNAC4 (105576245); N-acetylgalactosaminide alpha-2,6-sialyltransferase (sialyltransferase 7E): ST6GALNAC5 (105595839); N-acetylgalactosaminide alpha-2,6-sialyltransferase (sialyltransferase 7F): ST6GALNAC6 (105576247).
- GM3 => GM2. UDP-N-acetyl-D-galactosamine + GM3 <=> UDP + GM2 (R05939, EC 2.4.1.92). Catalysed by (N-Acetylneuraminyl)-galactosylglucosylceramide N-acetylgalactosaminyltransferase: B4GALNT1.
- GM2 => GM1. UDP-D-galactose + GM2 <=> UDP + GM1 (R05941, EC 2.4.1.62). Catalysed by ganglioside galactosyltransferase: B3GALT4.
- GM1 => GD1a. CMP-N-acetylneuraminate + GM1 <=> CMP + GD1a (R05942, EC 2.4.3.2). Catalysed by beta-galactoside alpha-2,3-sialyltransferase (sialyltransferase 4A): ST3GAL1; beta-galactoside alpha-2,3-sialyltransferase (sialyltransferase 4B): ST3GAL2.
- GD1a => GT1a. CMP-N-acetylneuraminate + GD1a <=> CMP + GT1a (R05943, EC 2.4.3.-). Catalysed by alpha-N-acetyl-neuraminate alpha-2,8-sialyltransferase (sialyltransferase 8E): ST8SIA5.
- GD1a => GT1aalpha. CMP-N-acetylneuraminate + GD1a <=> CMP + GT1aalpha (R05945). Catalysed by N-acetylgalactosaminide alpha-2,6-sialyltransferase (sialyltransferase 7F): ST6GALNAC6.
- GM1 => GM2. GM1 + H2O <=> GM2 + D-Galactose (R06010, EC 3.2.1.23). Catalysed by beta-galactosidase: GLB1 (105575247).
- GM2 => GM3. GM2 + H2O <=> GM3 + N-Acetyl-D-galactosamine (R06004, EC 3.2.1.52). Catalysed by hexosaminidase: HEXB (105599209), HEXA (105600931).
- GD3 => GD2. UDP-N-acetyl-D-galactosamine + GD3 <=> UDP + GD2 (R05946, EC 2.4.1.92). Catalysed by (N-Acetylneuraminyl)-galactosylglucosylceramide N-acetylgalactosaminyltransferase: B4GALNT1.
- GD2 => GD1b. UDP-D-galactose + GD2 <=> UDP + GD1b (R05948, EC 2.4.1.62). Catalysed by ganglioside galactosyltransferase: B3GALT4.
- GD1b => GT1b. CMP-N-acetylneuraminate + GD1b <=> CMP + GT1b (R05949, EC 2.4.3.2). Catalysed by beta-galactoside alpha-2,3-sialyltransferase (sialyltransferase 4A): ST3GAL1; beta-galactoside alpha-2,3-sialyltransferase (sialyltransferase 4B): ST3GAL2.
- GT1b => GQ1b. CMP-N-acetylneuraminate + GT1b <=> CMP + GQ1b (R05950, EC 2.4.99.-). Catalysed by alpha-N-acetyl-neuraminate alpha-2,8-sialyltransferase (sialyltransferase 8E): ST8SIA5.
- GT1b => GQ1balpha. CMP-N-acetylneuraminate + GT1b <=> CMP + GQ1balpha (R05951). Catalysed by N-acetylgalactosaminide alpha-2,6-sialyltransferase (sialyltransferase 7F): ST6GALNAC6.
- GT3 => GT2. UDP-N-acetyl-D-galactosamine + GT3 <=> UDP + GT2 (R05952, EC 2.4.1.92). Catalysed by (N-Acetylneuraminyl)-galactosylglucosylceramide N-acetylgalactosaminyltransferase: B4GALNT1.
- GT2 => GT1c. UDP-D-galactose + GT2 <=> UDP + GT1c (R05953, EC 2.4.1.62). Catalysed by ganglioside galactosyltransferase: B3GALT4.

## Other genes on the map
- SLC33A1 (105597887): MFS transporter, PAT family, solute carrier family 33 (acetyl-CoA transportor), member 1 [K03372; EC 2.3.1.-]

## Modules complete in this genome
- Glycosphingolipid biosynthesis, ganglio series, LacCer => GT3 (M00069)
